MapMan bin: Protein biosynthesis > ribosome biogenesis > large ribosomal subunit (LSU) > LSU processome > pre-60S ribosomal subunit nuclear assembly > PES-BOP1-WDR12 (PeBoW) complex > component WDR12
Species: Anthoceros agrestis
Database: MapMan bin assignment (PLAZA 5.0)
Identifier: 17.1.2.2.1.10.3
Parent bin: Protein biosynthesis > ribosome biogenesis > large ribosomal subunit (LSU) > LSU processome > pre-60S ribosomal subunit nuclear assembly > PES-BOP1-WDR12 (PeBoW) complex

Genes assigned to this bin (1):
- AagrBONN_evm.TU.Sc2ySwM_228.2684
